MapMan bin: Cell cycle organisation > DNA replication > maturation > flap structure-specific endonuclease (FEN1)
Species: Vaccinium macrocarpon
Database: MapMan bin assignment (PLAZA 5.0)
Identifier: 13.2.4.2
Parent bin: Cell cycle organisation > DNA replication > maturation

Genes assigned to this bin (1):
- vmacro19799
